D-Amino acid metabolism - Chrysoperla carnea
KEGG pathway ccrn00470
Organism: Chrysoperla carnea (Eukaryotes > Animals > Insects > other Insecta)
Projected from a reference pathway through KEGG orthologs, so not all of it need apply to this organism.
Class: Metabolism > Metabolism of other amino acids

Reactions:
cis-4-Hydroxy-D-proline => 1-Pyrroline-4-hydroxy-2-carboxylate. cis-4-Hydroxy-D-proline + Oxygen <=> 1-Pyrroline-4-hydroxy-2-carboxylate + Hydrogen peroxide (R04221, EC 1.4.3.3). Catalysed by D-amino-acid oxidase: 123292112, 123292113.
D-Ornithine => 5-Amino-2-oxopentanoic acid. D-Ornithine + H2O + Oxygen <=> 5-Amino-2-oxopentanoic acid + Ammonia + Hydrogen peroxide (R02457, EC 1.4.3.3). Catalysed by D-amino-acid oxidase: 123292112, 123292113.
D-Arginine => 5-Guanidino-2-oxopentanoate. D-Arginine + H2O + Oxygen <=> 5-Guanidino-2-oxopentanoate + Ammonia + Hydrogen peroxide (R02923, EC 1.4.3.3). Catalysed by D-amino-acid oxidase: 123292112, 123292113.
D-Aspartate => Oxaloacetate. D-Aspartate + H2O + Oxygen <=> Oxaloacetate + Ammonia + Hydrogen peroxide (R00359, EC 1.4.3.1). Catalysed by D-aspartate oxidase: Daao1 (123297767).
D-Proline => 1-Pyrroline-2-carboxylate. D-Proline + Oxygen <=> 1-Pyrroline-2-carboxylate + Hydrogen peroxide (R02894, EC 1.4.3.3). Catalysed by D-amino-acid oxidase: 123292112, 123292113.

Compounds on the reference map, across all species:
Pyruvate; L-Glutamate; 2-Oxoglutarate; Oxaloacetate; Glycine; L-Alanine; L-Lysine; L-Aspartate; L-Arginine; L-Glutamine; L-Serine; L-Methionine; L-Ornithine; L-Phenylalanine; Acetaldehyde; L-Cysteine; D-Alanine; Putrescine; L-Histidine; L-Proline; Phenylpyruvate; L-Threonine; D-Glutamate; D-Aspartate; 5-Aminopentanoate; 2,5-Dioxopentanoate; D-Ornithine; N-Acetyl-L-glutamate; LL-2,6-Diaminoheptanedioate; meso-2,6-Diaminoheptanedioate; UDP-N-acetylmuramoyl-L-alanyl-D-glutamate; D-Lysine; D-Serine; D-Proline; D-Arginine; D-Cysteine; D-Glutamine; D-Threonine; D-Methionine; D-Alanyl-D-alanine; 5-Amino-2-oxopentanoic acid; Hydroxyproline; 4-Methylthio-2-oxobutanoic acid; Bacitracin; Cadaverine; D-Lombricine; 5-Oxo-D-proline; D-Phenylalanine; N-Phospho-D-lombricine; 6-Amino-2-oxohexanoate; 2-Amino-4-oxopentanoic acid; cis-4-Hydroxy-D-proline; 1-Pyrroline-2-carboxylate; 5-Guanidino-2-oxopentanoate; 5-D-Glutamyl-D-glutamyl-peptide; (2R,4S)-2,4-Diaminopentanoate; O-D-Alanyl-poly(ribitol phosphate); 1-Pyrroline-4-hydroxy-2-carboxylate; D-Alanyl-alanyl-poly(glycerolphosphate); (2R,5S)-2,5-Diaminohexanoate; N-Acetyl-D-phenylalanine; 2-Amino-5-oxohexanoate; Linatine; 2-Oxo-4-hydroxy-5-aminovalerate; Pyrrole-2-carboxylate; D-Histidine; Staphylopine; (2S)-2-Amino-4-{[(1R)-1-carboxy-2-(1H-imidazol-4-yl)ethyl]amino}butanoate; N-Acetyl-D-glutamate

Related pathways:
Glycolysis / Gluconeogenesis; Citrate cycle (TCA cycle); Alanine, aspartate and glutamate metabolism; Glycine, serine and threonine metabolism; Cysteine and methionine metabolism; Lysine degradation; Arginine and proline metabolism; Histidine metabolism; Phenylalanine metabolism; Pyruvate metabolism
